Agmatine biosynthesis in Anabaenopsis circularis NIES-21

Class: Amine and polyamine biosynthesis. Proteins placed by automatic annotation (unreviewed entries).

Sub-pathway: agmatine from L-arginine
Step 1 of 1: arginine decarboxylase (EC 4.1.1.19). Genes: speA (NIES21_00960, A0A1Z4GA32)
  L-arginine + H(+) = agmatine + CO2 [RHEA:17641]
